NADH dehydrogenase in Haloplanus aerogenes JCM 16430

Genome GCF_003856835.1 (Euryarchaeota); 11 of 15 orthologous groups present.

- NuoB, NADH:ubiquinone oxidoreductase 20 kD subunit (chain B) or related Fe-S oxidoreductase (COG0377; EC 7.1.1.2): DU502_RS09080 (WP_121919063.1, 235 aa)
- NuoD, NADH:ubiquinone oxidoreductase 49 kD subunit (chain D) (COG0649; EC 7.1.1.2): DU502_RS09075 (WP_121919062.1, 552 aa)
- NuoK, NADH:ubiquinone oxidoreductase subunit 11 or 4L (chain K) (COG0713; EC 7.1.1.2): DU502_RS09050 (WP_121919058.1, 100 aa)
- NuoA, NADH:ubiquinone oxidoreductase subunit 3 (chain A) (COG0838; EC 7.1.1.2): DU502_RS09085 (WP_121919064.1, 137 aa)
- NuoJ, NADH:ubiquinone oxidoreductase subunit 6 (chain J) (COG0839; EC 7.1.1.2): DU502_RS09060 (WP_121919060.1, 94 aa)
- NuoC, NADH:ubiquinone oxidoreductase 27 kD subunit (chain C) (COG0852; EC 7.1.1.2): DU502_RS09075 (WP_121919062.1, 552 aa)
- NuoH, NADH:ubiquinone oxidoreductase subunit 1 (chain H) (COG1005; EC 7.1.1.2): DU502_RS09070 (WP_121919061.1, 376 aa)
- NuoN, NADH:ubiquinone oxidoreductase subunit 2 (chain N) (COG1007; EC 7.1.1.2): DU502_RS09035 (WP_121919055.1, 503 aa)
- NuoM, NADH:ubiquinone oxidoreductase subunit 4 (chain M) (COG1008; EC 7.1.1.2): DU502_RS09040 (WP_121919056.1, 510 aa)
- NuoL, Membrane H+-translocase/NADH:ubiquinone oxidoreductase subunit 5 (chain L)/Multisubunit Na+/H+ antiporter, MnhA subunit (COG1009; EC 7.1.1.2): DU502_RS04025 (WP_121919663.1, 495 aa), DU502_RS09045 (WP_121919057.1, 672 aa)
- NuoI, Formate hydrogenlyase subunit 6/NADH:ubiquinone oxidoreductase 23 kD subunit (chain I) (COG1143; EC 7.1.1.2): DU502_RS07295 (WP_121920648.1, 109 aa), DU502_RS09065 (WP_049936392.1, 153 aa)
Not found in this genome: NuoG (COG1034), NuoF (COG1894), NuoE (COG1905), NDUFA12 (COG3761)
